Organism: Marchantia polymorpha
Source: MapMan bin assignment (PLAZA 5.0)

Genes assigned to this bin (1):
- Mapoly0006s0079

MapMan bin: Cytoskeleton organisation > actin and tubulin folding > Prefoldin co-chaperone complex > component PFD6
Identifier: 20.3.2.6
Parent bin: Cytoskeleton organisation > actin and tubulin folding > Prefoldin co-chaperone complex
